EMBL GEMs Streptomyces albidoflavus NRRL B 1271: Glycerophospholipid metabolism
Organism: Streptomyces albidoflavus NRRL B 1271
90 reactions and 20 genes.
The model file names no subsystems; reactions are grouped by the subsystem or pathway that their identifiers have in BiGG, VMH, KEGG or MetaCyc, so a group may be only a fragment of its pathway.

1. Diacylglycerol kinase (n-C14:1) (DAGK141)
   1,2-Diacyl-sn-glycerol (ditetradec-7-enoyl, n-C14:1) + ATP => ADP + H+ + 1,2-ditetradec-7-enoyl-sn-glycerol 3-phosphate  (cytosol)
   Genes: OG330_RS08865 [WP_003950779_1]

2. CDP-diacylglycerol synthetase (n-C14:1) (DASYN141), EC 2.7.7.41
   CTP + H+ + 1,2-ditetradec-7-enoyl-sn-glycerol 3-phosphate => CDP-1,2-ditetradec-7-enoylglycerol + Diphosphate  (cytosol)
   Genes: OG330_RS07495 [WP_015507056_1]

3. Phosphatidylglycerol synthase (n-C14:1) (PGSA141)
   CDP-1,2-ditetradec-7-enoylglycerol + Glycerol 3-phosphate => CMP + H+ + Phosphatidylglycerophosphate (ditetradec-7-enoyl, n-C14:1)  (cytosol)

4. Diacylglycerol kinase (n-C16:0) (DAGK160), EC 2.7.1.107
   1,2-Diacyl-sn-glycerol (dihexadecanoyl, n-C16:0) + ATP => ADP + H+ + 1,2-dihexadecanoyl-sn-glycerol 3-phosphate  (cytosol)
   Genes: OG330_RS08865 [WP_003950779_1] or OG330_RS07695 [WP_030308284_1]

5. CDP-diacylglycerol synthetase (n-C16:0) (DASYN160), EC 2.7.7.41
   CTP + H+ + 1,2-dihexadecanoyl-sn-glycerol 3-phosphate => CDP-1,2-dihexadecanoylglycerol + Diphosphate  (cytosol)
   Genes: OG330_RS07495 [WP_015507056_1] or OG330_RS06940 [WP_078842898_1]

6. Phosphatidylglycerol synthase (n-C16:0) (PGSA160), EC 2.7.8.5
   CDP-1,2-dihexadecanoylglycerol + Glycerol 3-phosphate => CMP + H+ + Phosphatidylglycerophosphate (dihexadecanoyl, n-C16:0)  (cytosol)
   Genes: clsA [WP_008417540_1] or pgsA [WP_030310728_1]

7. Phosphatidylserine syntase (n-C16:0) (PSSA160), EC 2.7.8.8
   CDP-1,2-dihexadecanoylglycerol + L-Serine => CMP + H+ + Phosphatidylserine (dihexadecanoyl, n-C16:0)  (cytosol)

8. Phosphatidylserine decarboxylase (n-C16:0) (PSD160), EC 4.1.1.65
   H+ + Phosphatidylserine (dihexadecanoyl, n-C16:0) => CO2 + Phosphatidylethanolamine (dihexadecanoyl, n-C16:0)  (cytosol)

9. Diacylglycerol kinase (n-C18:0) (DAGK180)
   1,2-Diacyl-sn-glycerol (dioctadecanoyl, n-C18:0) + ATP => ADP + H+ + 1,2-dioctadecanoyl-sn-glycerol 3-phosphate  (cytosol)
   Genes: OG330_RS08865 [WP_003950779_1]

10. CDP-diacylglycerol synthetase (n-C18:0) (DASYN180), EC 2.7.7.41
   CTP + H+ + 1,2-dioctadecanoyl-sn-glycerol 3-phosphate => CDP-1,2-dioctadecanoylglycerol + Diphosphate  (cytosol)
   Genes: OG330_RS07495 [WP_015507056_1]

11. Phosphatidylglycerol synthase (n-C18:0) (PGSA180), EC 2.7.8.5
   CDP-1,2-dioctadecanoylglycerol + Glycerol 3-phosphate => CMP + H+ + Phosphatidylglycerophosphate (dioctadecanoyl, n-C18:0)  (cytosol)

12. Phosphatidylserine syntase (n-C18:0) (PSSA180), EC 2.7.8.8
   CDP-1,2-dioctadecanoylglycerol + L-Serine => CMP + H+ + Phosphatidylserine (dioctadecanoyl, n-C18:0)  (cytosol)

13. Phosphatidylserine decarboxylase (n-C18:0) (PSD180), EC 4.1.1.65
   H+ + Phosphatidylserine (dioctadecanoyl, n-C18:0) => CO2 + Phosphatidylethanolamine (dioctadecanoyl, n-C18:0)  (cytosol)

14. Lysophospholipase L2 (2-acylglycerophosphotidate, n-C14:1) (LPLIPAL2A141), EC 3.1.1.5
   2-tetradec-7-enoyl-sn-glycerol 3-phosphate + H2O => Glycerol 3-phosphate + 2 H+ + Tetradecenoate (n-C14:1)  (cytosol)

15. Glycerol-3-phosphate acyltransferase (C12:0) (G3PAT120), EC 2.3.1.15
   Dodecanoyl-ACP (n-C12:0ACP) + Glycerol 3-phosphate => 1-dodecanoyl-sn-glycerol 3-phosphate + Acyl carrier protein  (cytosol)

16. 1-tetradecanoyl-sn-glycerol 3-phosphate O-acyltransferase (n-C12:0) (AGPAT120), EC 2.3.1.51
   1-dodecanoyl-sn-glycerol 3-phosphate + Dodecanoyl-ACP (n-C12:0ACP) => Acyl carrier protein + 1,2-didodecanoyl-sn-glycerol 3-phosphate  (cytosol)
   Genes: OG330_RS18535 [WP_003948843_1]

17. CDP-diacylglycerol synthetase (n-C12:0) (DASYN120), EC 2.7.7.41
   CTP + H+ + 1,2-didodecanoyl-sn-glycerol 3-phosphate => CDP-1,2-didodecanoylglycerol + Diphosphate  (cytosol)
   Genes: OG330_RS07495 [WP_015507056_1]

18. Phosphatidylglycerol synthase (n-C12:0) (PGSA120), EC 2.7.8.5
   CDP-1,2-didodecanoylglycerol + Glycerol 3-phosphate => CMP + H+ + Phosphatidylglycerophosphate (didodecanoyl, n-C12:0)  (cytosol)

19. Phosphatidylglycerol phosphate phosphatase (n-C14:0) (PGPP120), EC 3.1.3.27
   H2O + Phosphatidylglycerophosphate (didodecanoyl, n-C12:0) => Phosphatidylglycerol (didodecanoyl, n-C12:0) + Phosphate  (cytosol)

20. Glycerol-3-phosphate acyltransferase (C14:0) (G3PAT140), EC 2.3.1.15
   Glycerol 3-phosphate + Myristoyl-ACP (n-C14:0ACP) => 1-tetradecanoyl-sn-glycerol 3-phosphate + Acyl carrier protein  (cytosol)

21. 1-tetradecanoyl-sn-glycerol 3-phosphate O-acyltransferase (n-C14:0) (AGPAT140), EC 2.3.1.51
   1-tetradecanoyl-sn-glycerol 3-phosphate + Myristoyl-ACP (n-C14:0ACP) => Acyl carrier protein + 1,2-ditetradecanoyl-sn-glycerol 3-phosphate  (cytosol)
   Genes: OG330_RS18535 [WP_003948843_1]

22. CDP-diacylglycerol synthetase (n-C14:0) (DASYN140), EC 2.7.7.41
   CTP + H+ + 1,2-ditetradecanoyl-sn-glycerol 3-phosphate => CDP-1,2-ditetradecanoylglycerol + Diphosphate  (cytosol)
   Genes: OG330_RS07495 [WP_015507056_1]

23. Phosphatidylglycerol synthase (n-C14:0) (PGSA140)
   CDP-1,2-ditetradecanoylglycerol + Glycerol 3-phosphate => CMP + H+ + Phosphatidylglycerophosphate (ditetradecanoyl, n-C14:0)  (cytosol)

24. Phosphatidylglycerol phosphate phosphatase (n-C14:0) (PGPP140)
   H2O + Phosphatidylglycerophosphate (ditetradecanoyl, n-C14:0) => Phosphatidylglycerol (ditetradecanoyl, n-C14:0) + Phosphate  (cytosol)

25. Glycerol-3-phosphate acyltransferase (C14:1) (G3PAT141), EC 2.3.1.15
   Glycerol 3-phosphate + Cis-tetradec-7-enoyl-[acyl-carrier protein] (n-C14:1) => 1-tetradec-7-enoyl-sn-glycerol 3-phosphate + Acyl carrier protein  (cytosol)

26. 1-tetradec-7-enoyl-sn-glycerol 3-phosphate O-acyltransferase (n-C14:1) (AGPAT141), EC 2.3.1.51
   1-tetradec-7-enoyl-sn-glycerol 3-phosphate + Cis-tetradec-7-enoyl-[acyl-carrier protein] (n-C14:1) => Acyl carrier protein + 1,2-ditetradec-7-enoyl-sn-glycerol 3-phosphate  (cytosol)
   Genes: OG330_RS18535 [WP_003948843_1]

27. Glycerol-3-phosphate acyltransferase (C16:0) (G3PAT160), EC 2.3.1.15
   Glycerol 3-phosphate + Palmitoyl-ACP (n-C16:0ACP) => 1-hexadecanoyl-sn-glycerol 3-phosphate + Acyl carrier protein  (cytosol)

28. 1-hexadecanoyl-sn-glycerol 3-phosphate O-acyltransferase (n-C16:0) (AGPAT160), EC 2.3.1.51
   1-hexadecanoyl-sn-glycerol 3-phosphate + Palmitoyl-ACP (n-C16:0ACP) => Acyl carrier protein + 1,2-dihexadecanoyl-sn-glycerol 3-phosphate  (cytosol)
   Genes: OG330_RS29000 [WP_003946811_1] or OG330_RS18535 [WP_003948843_1] or WP_030310406.1

29. Glycerol-3-phosphate acyltransferase (C16:1) (G3PAT161), EC 2.3.1.15
   Glycerol 3-phosphate + Cis-hexadec-9-enoyl-[acyl-carrier protein] (n-C16:1) => 1-hexadec-9-enoyl-sn-glycerol 3-phosphate + Acyl carrier protein  (cytosol)

30. 1-hexadec-7-enoyl-sn-glycerol 3-phosphate O-acyltransferase (n-C16:1) (AGPAT161), EC 2.3.1.51
   1-hexadec-9-enoyl-sn-glycerol 3-phosphate + Cis-hexadec-9-enoyl-[acyl-carrier protein] (n-C16:1) => Acyl carrier protein + 1,2-dihexadec-9-enoyl-sn-glycerol 3-phosphate  (cytosol)
   Genes: OG330_RS18535 [WP_003948843_1] or WP_030310406.1

31. CDP-diacylglycerol synthetase (n-C16:1) (DASYN161), EC 2.7.7.41
   CTP + H+ + 1,2-dihexadec-9-enoyl-sn-glycerol 3-phosphate => CDP-1,2-dihexadec-9-enoylglycerol + Diphosphate  (cytosol)
   Genes: OG330_RS07495 [WP_015507056_1]

32. Phosphatidylglycerol synthase (n-C16:1) (PGSA161), EC 2.7.8.5
   CDP-1,2-dihexadec-9-enoylglycerol + Glycerol 3-phosphate => CMP + H+ + Phosphatidylglycerophosphate (dihexadec-9-enoyl, n-C16:1)  (cytosol)

33. Phosphatidylglycerol phosphate phosphatase (n-C16:1) (PGPP161), EC 3.1.3.27
   H2O + Phosphatidylglycerophosphate (dihexadec-9-enoyl, n-C16:1) => Phosphatidylglycerol (dihexadec-9-enoyl, n-C16:1) + Phosphate  (cytosol)

34. Glycerol-3-phosphate acyltransferase (C18:0) (G3PAT180), EC 2.3.1.15
   Glycerol 3-phosphate + Octadecanoyl-ACP (n-C18:0ACP) => 1-octadecanoyl-sn-glycerol 3-phosphate + Acyl carrier protein  (cytosol)

35. 1-octadecanoyl-sn-glycerol 3-phosphate O-acyltransferase (n-C18:0) (AGPAT180), EC 2.3.1.51
   1-octadecanoyl-sn-glycerol 3-phosphate + Octadecanoyl-ACP (n-C18:0ACP) => Acyl carrier protein + 1,2-dioctadecanoyl-sn-glycerol 3-phosphate  (cytosol)
   Genes: OG330_RS18535 [WP_003948843_1] or WP_030310406.1

36. Glycerol-3-phosphate acyltransferase (C18:1) (G3PAT181), EC 2.3.1.15
   Glycerol 3-phosphate + Cis-octadec-11-enoyl-[acyl-carrier protein] (n-C18:1) => 1-octadec-11-enoyl-sn-glycerol 3-phosphate + Acyl carrier protein  (cytosol)

37. 1-octadec-7-enoyl-sn-glycerol 3-phosphate O-acyltransferase (n-C18:1) (AGPAT181), EC 2.3.1.51
   1-octadec-11-enoyl-sn-glycerol 3-phosphate + Cis-octadec-11-enoyl-[acyl-carrier protein] (n-C18:1) => Acyl carrier protein + 1,2-dioctadec-11-enoyl-sn-glycerol 3-phosphate  (cytosol)
   Genes: OG330_RS18535 [WP_003948843_1] or WP_030310406.1

38. CDP-diacylglycerol synthetase (n-C18:1) (DASYN181), EC 2.7.7.41
   CTP + H+ + 1,2-dioctadec-11-enoyl-sn-glycerol 3-phosphate => CDP-1,2-dioctadec-11-enoylglycerol + Diphosphate  (cytosol)
   Genes: OG330_RS07495 [WP_015507056_1]

39. Phosphatidylglycerol synthase (n-C18:1) (PGSA181), EC 2.7.8.5
   CDP-1,2-dioctadec-11-enoylglycerol + Glycerol 3-phosphate => CMP + H+ + Phosphatidylglycerophosphate (dioctadec-11-enoyl, n-C18:1)  (cytosol)

40. Phosphatidylglycerol phosphate phosphatase (n-C18:1) (PGPP181), EC 3.1.3.27
   H2O + Phosphatidylglycerophosphate (dioctadec-11-enoyl, n-C18:1) => Phosphatidylglycerol (dioctadec-11-enoyl, n-C18:1) + Phosphate  (cytosol)

41. Glycerol-3-phosphate dehydrogenase (NAD) (G3PD1), EC 1.1.1.94
   Glycerol 3-phosphate + NAD+ <=> Dihydroxyacetone phosphate + H+ + NADH  (cytosol)
   Genes: OG330_RS07200 [WP_003951089_1] or OG330_RS20080 [WP_010638737_1] or WP_030310144.1

42. 2-acyl-glycerophospho-ethanolamine acyltransferase (n-C14:1) (2AGPEAT141)
   2-Acyl-sn-glycero-3-phosphoethanolamine (n-C14:1) + ATP + Tetradecenoate (n-C14:1) => AMP + Phosphatidylethanolamine (ditetradec-7-enoyl, n-C14:1) + Diphosphate  (cytosol)
   Genes: OG330_RS03025 [WP_008415336_1]

43. 2-acyl-glycerophospho-glycerol acyltransferase (n-C14:1) (2AGPGAT141)
   2-Acyl-sn-glycero-3-phosphoglycerol (n-C14:1) + ATP + Tetradecenoate (n-C14:1) => AMP + Phosphatidylglycerol (ditetradec-7-enoyl, n-C14:1) + Diphosphate  (cytosol)
   Genes: OG330_RS03025 [WP_008415336_1]

44. Lysophospholipase L2 (2-acylglycerophosphoethanolamine, n-C16:0) (LPLIPAL2E160), EC 3.1.1.5
   2-Acyl-sn-glycero-3-phosphoethanolamine (n-C16:0) + H2O => Sn-Glycero-3-phosphoethanolamine + H+ + Hexadecanoate (n-C16:0)  (cytosol)
   Genes: OG330_RS02240 [WP_030307681_1]

45. Glycerophosphodiester phosphodiesterase (Glycerophosphoethanolamine) (GPDDA2), EC 3.1.4.46
   Sn-Glycero-3-phosphoethanolamine + H2O => Ethanolamine + Glycerol 3-phosphate + H+  (cytosol)
   Genes: OG330_RS25645 [WP_008405235_1] or OG330_RS15440 [WP_018470287_1] or WP_030308066.1 or OG330_RS06870 [WP_030308688_1] or OG330_RS28245 [WP_030309640_1]

46. 2-acyl-glycerophospho-ethanolamine acyltransferase (n-C16:0) (2AGPEAT160), EC 2.3.1.40
   2-Acyl-sn-glycero-3-phosphoethanolamine (n-C16:0) + ATP + Hexadecanoate (n-C16:0) => AMP + Phosphatidylethanolamine (dihexadecanoyl, n-C16:0) + Diphosphate  (cytosol)
   Genes: OG330_RS03025 [WP_008415336_1]

47. 2-acyl-glycerophospho-glycerol acyltransferase (n-C16:0) (2AGPGAT160)
   2-Acyl-sn-glycero-3-phosphoglycerol (n-C16:0) + ATP + Hexadecanoate (n-C16:0) => AMP + Phosphatidylglycerol (dihexadecanoyl, n-C16:0) + Diphosphate  (cytosol)
   Genes: OG330_RS03025 [WP_008415336_1]

48. Lysophospholipase L2 (2-acylglycerophosphoethanolamine, n-C18:0) (LPLIPAL2E180), EC 3.1.1.5
   2-Acyl-sn-glycero-3-phosphoethanolamine (n-C18:0) + H2O => Sn-Glycero-3-phosphoethanolamine + H+ + Octadecanoate (n-C18:0)  (cytosol)
   Genes: OG330_RS02240 [WP_030307681_1]

49. 2-acyl-glycerophospho-ethanolamine acyltransferase (n-C18:0) (2AGPEAT180), EC 2.3.1.40
   2-Acyl-sn-glycero-3-phosphoethanolamine (n-C18:0) + ATP + Octadecanoate (n-C18:0) => AMP + Phosphatidylethanolamine (dioctadecanoyl, n-C18:0) + Diphosphate  (cytosol)
   Genes: OG330_RS03025 [WP_008415336_1]

50. 2-acyl-glycerophospho-glycerol acyltransferase (n-C18:0) (2AGPGAT180)
   2-Acyl-sn-glycero-3-phosphoglycerol (n-C18:0) + ATP + Octadecanoate (n-C18:0) => AMP + Phosphatidylglycerol (dioctadecanoyl, n-C18:0) + Diphosphate  (cytosol)
   Genes: OG330_RS03025 [WP_008415336_1]

51. Lysophospholipase L2 (2-acylglycerophosphoglycerol, n-C12:0) (LPLIPAL2G120)
   2-Acyl-sn-glycero-3-phosphoglycerol (n-C12:0) + H2O => Dodecanoate (n-C12:0) + Glycerophosphoglycerol + H+  (cytosol)

52. 2-acyl-glycerophospho-ethanolamine acyltransferase (n-C12:0) (2AGPEAT120)
   2-Acyl-sn-glycero-3-phosphoethanolamine (n-C12:0) + ATP + Dodecanoate (n-C12:0) => AMP + Phosphatidylethanolamine (didodecanoyl, n-C12:0) + Diphosphate  (cytosol)
   Genes: OG330_RS03025 [WP_008415336_1]

53. 2-acyl-glycerophospho-glycerol acyltransferase (n-C12:0) (2AGPGAT120)
   2-Acyl-sn-glycero-3-phosphoglycerol (n-C12:0) + ATP + Dodecanoate (n-C12:0) => AMP + Phosphatidylglycerol (didodecanoyl, n-C12:0) + Diphosphate  (cytosol)
   Genes: OG330_RS03025 [WP_008415336_1]

54. Glycerophosphodiester phosphodiesterase (Glycerophosphoglycerol) (GPDDA4), EC 3.1.4.46
   Glycerophosphoglycerol + H2O => Glycerol + Glycerol 3-phosphate + H+  (cytosol)
   Genes: OG330_RS25645 [WP_008405235_1] or OG330_RS06870 [WP_030308688_1]

55. Lysophospholipase L2 (2-acylglycerophosphoglycerol, n-C14:0) (LPLIPAL2G140)
   2-Acyl-sn-glycero-3-phosphoglycerol (n-C14:0) + H2O => Glycerophosphoglycerol + H+ + Tetradecanoate (n-C14:0)  (cytosol)

56. 2-acyl-glycerophospho-ethanolamine acyltransferase (n-C14:0) (2AGPEAT140)
   2-Acyl-sn-glycero-3-phosphoethanolamine (n-C14:0) + ATP + Tetradecanoate (n-C14:0) => AMP + Phosphatidylethanolamine (ditetradecanoyl, n-C14:0) + Diphosphate  (cytosol)
   Genes: OG330_RS03025 [WP_008415336_1]

57. 2-acyl-glycerophospho-glycerol acyltransferase (n-C14:0) (2AGPGAT140)
   2-Acyl-sn-glycero-3-phosphoglycerol (n-C14:0) + ATP + Tetradecanoate (n-C14:0) => AMP + Phosphatidylglycerol (ditetradecanoyl, n-C14:0) + Diphosphate  (cytosol)
   Genes: OG330_RS03025 [WP_008415336_1]

58. Lysophospholipase L2 (2-acylglycerophosphoglycerol, n-C16:1) (LPLIPAL2G161)
   2-Acyl-sn-glycero-3-phosphoglycerol (n-C16:1) + H2O => Glycerophosphoglycerol + H+ + Hexadecenoate (n-C16:1)  (cytosol)

59. 2-acyl-glycerophospho-ethanolamine acyltransferase (n-C16:1) (2AGPEAT161)
   2-Acyl-sn-glycero-3-phosphoethanolamine (n-C16:1) + ATP + Hexadecenoate (n-C16:1) => AMP + Phosphatidylethanolamine (dihexadec-9enoyl, n-C16:1) + Diphosphate  (cytosol)
   Genes: OG330_RS03025 [WP_008415336_1]

60. 2-acyl-glycerophospho-glycerol acyltransferase (n-C16:1) (2AGPGAT161)
   2-Acyl-sn-glycero-3-phosphoglycerol (n-C16:1) + ATP + Hexadecenoate (n-C16:1) => AMP + Phosphatidylglycerol (dihexadec-9-enoyl, n-C16:1) + Diphosphate  (cytosol)
   Genes: OG330_RS03025 [WP_008415336_1]

61. Lysophospholipase L2 (2-acylglycerophosphoglycerol, n-C18:1) (LPLIPAL2G181)
   2-Acyl-sn-glycero-3-phosphoglycerol (n-C18:1) + H2O => Glycerophosphoglycerol + H+ + Octadecenoate (n-C18:1)  (cytosol)

62. 2-acyl-glycerophospho-ethanolamine acyltransferase (n-C18:1) (2AGPEAT181)
   2-Acyl-sn-glycero-3-phosphoethanolamine (n-C18:1) + ATP + Octadecenoate (n-C18:1) => AMP + Phosphatidylethanolamine (dioctadec-11-enoyl, n-C18:1) + Diphosphate  (cytosol)
   Genes: OG330_RS03025 [WP_008415336_1]

63. 2-acyl-glycerophospho-glycerol acyltransferase (n-C18:1) (2AGPGAT181)
   2-Acyl-sn-glycero-3-phosphoglycerol (n-C18:1) + ATP + Octadecenoate (n-C18:1) => AMP + Phosphatidylglycerol (dioctadec-11-enoyl, n-C18:1) + Diphosphate  (cytosol)
   Genes: OG330_RS03025 [WP_008415336_1]

64. Phosphatidylglycerol phosphate phosphatase (periplasm, n-C14:1) (PGPP141pp)
   H2O + Phosphatidylglycerophosphate (ditetradec-7-enoyl, n-C14:1) => Phosphatidylglycerol (ditetradec-7-enoyl, n-C14:1) + Phosphate  (periplasm)

65. Cardiolipin synthase (periplasmic, n-C14:1) (CLPNS141pp)
   2 Phosphatidylglycerol (ditetradec-7-enoyl, n-C14:1) <=> Cardiolipin (tetratetradec-7-enoyl, n-C14:1) + Glycerol  (periplasm)
   Genes: OG330_RS24495 [WP_008409264_1]

66. Cardiolipin hydrolase (periplasm, n-C14:1) (CLPNH141pp)
   Cardiolipin (tetratetradec-7-enoyl, n-C14:1) + H2O => H+ + 1,2-ditetradec-7-enoyl-sn-glycerol 3-phosphate + Phosphatidylglycerol (ditetradec-7-enoyl, n-C14:1)  (periplasm)

67. Phosphatidate phosphatase (periplasmic, n-C14:1) (PAPA141pp)
   H2O + 1,2-ditetradec-7-enoyl-sn-glycerol 3-phosphate => 1,2-Diacyl-sn-glycerol (ditetradec-7-enoyl, n-C14:1) + Phosphate  (periplasm)

68. Phospholipase A1 (phosphatidate, n-C14:1) (periplasm) (PLIPA1A141pp), EC 3.1.1.32
   H2O + 1,2-ditetradec-7-enoyl-sn-glycerol 3-phosphate => 2-tetradec-7-enoyl-sn-glycerol 3-phosphate + Tetradecenoate (n-C14:1)  (periplasm)

69. Phospholipase A1 (phosphatidylglycerol, n-C14:1) (periplasm) (PLIPA1G141pp)
   H2O + Phosphatidylglycerol (ditetradec-7-enoyl, n-C14:1) => 2-Acyl-sn-glycero-3-phosphoglycerol (n-C14:1) + H+ + Tetradecenoate (n-C14:1)  (periplasm)

70. Cardiolipin synthase (periplasmic, n-C16:0) (CLPNS160pp)
   2 Phosphatidylglycerol (dihexadecanoyl, n-C16:0) <=> Cardiolipin (tetrahexadecanoyl, n-C16:0) + Glycerol  (periplasm)
   Genes: OG330_RS24495 [WP_008409264_1]

71. Cardiolipin hydrolase (periplasm, n-C16:0) (CLPNH160pp)
   Cardiolipin (tetrahexadecanoyl, n-C16:0) + H2O => H+ + 1,2-dihexadecanoyl-sn-glycerol 3-phosphate + Phosphatidylglycerol (dihexadecanoyl, n-C16:0)  (periplasm)

72. Phosphatidate phosphatase (periplasmic, n-C16:0) (PAPA160pp), EC 3.1.3.4
   H2O + 1,2-dihexadecanoyl-sn-glycerol 3-phosphate => 1,2-Diacyl-sn-glycerol (dihexadecanoyl, n-C16:0) + Phosphate  (periplasm)

73. Phospholipase A1 (phosphatidylglycerol, n-C16:0) (periplasm) (PLIPA1G160pp)
   H2O + Phosphatidylglycerol (dihexadecanoyl, n-C16:0) => 2-Acyl-sn-glycero-3-phosphoglycerol (n-C16:0) + H+ + Hexadecanoate (n-C16:0)  (periplasm)

74. Cardiolipin synthase (periplasmic, n-C18:0) (CLPNS180pp)
   2 Phosphatidylglycerol (dioctadecanoyl, n-C18:0) <=> Cardiolipin (tetraoctadecanoyl, n-C18:0) + Glycerol  (periplasm)
   Genes: OG330_RS24495 [WP_008409264_1]

75. Cardiolipin hydrolase (periplasm, n-C18:0) (CLPNH180pp)
   Cardiolipin (tetraoctadecanoyl, n-C18:0) + H2O => H+ + 1,2-dioctadecanoyl-sn-glycerol 3-phosphate + Phosphatidylglycerol (dioctadecanoyl, n-C18:0)  (periplasm)

76. Phosphatidate phosphatase (periplasmic, n-C18:0) (PAPA180pp)
   H2O + 1,2-dioctadecanoyl-sn-glycerol 3-phosphate => 1,2-Diacyl-sn-glycerol (dioctadecanoyl, n-C18:0) + Phosphate  (periplasm)

77. Phospholipase A1 (phosphatidylglycerol, n-C18:0) (periplasm) (PLIPA1G180pp)
   H2O + Phosphatidylglycerol (dioctadecanoyl, n-C18:0) => 2-Acyl-sn-glycero-3-phosphoglycerol (n-C18:0) + H+ + Octadecanoate (n-C18:0)  (periplasm)

78. Phosphatidylglycerol phosphate phosphatase (periplasm, n-C16:0) (PGPP160pp), EC 3.1.3.27
   H2O + Phosphatidylglycerophosphate (dihexadecanoyl, n-C16:0) => Phosphatidylglycerol (dihexadecanoyl, n-C16:0) + Phosphate  (periplasm)

79. Phosphatidylglycerol phosphate phosphatase (periplasm, n-C18:0) (PGPP180pp), EC 3.1.3.27
   H2O + Phosphatidylglycerophosphate (dioctadecanoyl, n-C18:0) => Phosphatidylglycerol (dioctadecanoyl, n-C18:0) + Phosphate  (periplasm)

80. Phospholipase A1 (phosphatidylethanolamine, n-C12:0) (periplasm) (PLIPA1E120pp)
   H2O + Phosphatidylethanolamine (didodecanoyl, n-C12:0) => 2-Acyl-sn-glycero-3-phosphoethanolamine (n-C12:0) + Dodecanoate (n-C12:0) + H+  (periplasm)

81. Phospholipase A1 (phosphatidylethanolamine, n-C14:0) (periplasm) (PLIPA1E140pp)
   H2O + Phosphatidylethanolamine (ditetradecanoyl, n-C14:0) => 2-Acyl-sn-glycero-3-phosphoethanolamine (n-C14:0) + H+ + Tetradecanoate (n-C14:0)  (periplasm)

82. Phospholipase A1 (phosphatidylethanolamine, n-C14:1) (periplasm) (PLIPA1E141pp)
   H2O + Phosphatidylethanolamine (ditetradec-7-enoyl, n-C14:1) => 2-Acyl-sn-glycero-3-phosphoethanolamine (n-C14:1) + H+ + Tetradecenoate (n-C14:1)  (periplasm)

83. Phospholipase A1 (phosphatidylethanolamine, n-C16:0) (periplasm) (PLIPA1E160pp), EC 3.1.1.32
   H2O + Phosphatidylethanolamine (dihexadecanoyl, n-C16:0) => 2-Acyl-sn-glycero-3-phosphoethanolamine (n-C16:0) + H+ + Hexadecanoate (n-C16:0)  (periplasm)

84. Phospholipase A1 (phosphatidylethanolamine, n-C16:1) (periplasm) (PLIPA1E161pp)
   H2O + Phosphatidylethanolamine (dihexadec-9enoyl, n-C16:1) => 2-Acyl-sn-glycero-3-phosphoethanolamine (n-C16:1) + H+ + Hexadecenoate (n-C16:1)  (periplasm)

85. Phospholipase A1 (phosphatidylethanolamine, n-C18:0) (periplasm) (PLIPA1E180pp), EC 3.1.1.32
   H2O + Phosphatidylethanolamine (dioctadecanoyl, n-C18:0) => 2-Acyl-sn-glycero-3-phosphoethanolamine (n-C18:0) + H+ + Octadecanoate (n-C18:0)  (periplasm)

86. Phospholipase A1 (phosphatidylethanolamine, n-C18:1) (periplasm) (PLIPA1E181pp)
   H2O + Phosphatidylethanolamine (dioctadec-11-enoyl, n-C18:1) => 2-Acyl-sn-glycero-3-phosphoethanolamine (n-C18:1) + H+ + Octadecenoate (n-C18:1)  (periplasm)

87. Phospholipase A1 (phosphatidylglycerol, n-C12:0) (periplasm) (PLIPA1G120pp)
   H2O + Phosphatidylglycerol (didodecanoyl, n-C12:0) => 2-Acyl-sn-glycero-3-phosphoglycerol (n-C12:0) + Dodecanoate (n-C12:0) + H+  (periplasm)

88. Phospholipase A1 (phosphatidylglycerol, n-C14:0) (periplasm) (PLIPA1G140pp)
   H2O + Phosphatidylglycerol (ditetradecanoyl, n-C14:0) => 2-Acyl-sn-glycero-3-phosphoglycerol (n-C14:0) + H+ + Tetradecanoate (n-C14:0)  (periplasm)

89. Phospholipase A1 (phosphatidylglycerol, n-C16:1) (periplasm) (PLIPA1G161pp)
   H2O + Phosphatidylglycerol (dihexadec-9-enoyl, n-C16:1) => 2-Acyl-sn-glycero-3-phosphoglycerol (n-C16:1) + H+ + Hexadecenoate (n-C16:1)  (periplasm)

90. Phospholipase A1 (phosphatidylglycerol, n-C18:1) (periplasm) (PLIPA1G181pp)
   H2O + Phosphatidylglycerol (dioctadec-11-enoyl, n-C18:1) => 2-Acyl-sn-glycero-3-phosphoglycerol (n-C18:1) + H+ + Octadecenoate (n-C18:1)  (periplasm)